MapMan bin: Multi-process regulation > ROP-GTPase regulatory system
Species: Cucumis sativus
Database: MapMan bin assignment (MapMan store resource 536)
Identifier: 27.5
Parent bin: Multi-process regulation
Child terms with annotated genes: Multi-process regulation > ROP-GTPase regulatory system > small GTPase (ROP) (9); Multi-process regulation > ROP-GTPase regulatory system > RopGAP GTPase-activating activities (10); Multi-process regulation > ROP-GTPase regulatory system > RopGEF guanine nucleotide exchange factor activities (11); Multi-process regulation > ROP-GTPase regulatory system > guanine nucleotide dissociation inhibitor (RopGDI) (5); Multi-process regulation > ROP-GTPase regulatory system > ROP GTPase effector activities (19); Multi-process regulation > ROP-GTPase regulatory system > interactive protein kinase of ROP-GTPase activity (NCRK) (1); Multi-process regulation > ROP-GTPase regulatory system > interactive protein kinase of ROP-GTPase activity (RBK/RRK) (6)

Multi-process regulation > ROP-GTPase regulatory system > small GTPase (ROP) (9):
- csav3_2g024270
- csav3_1g045750
- csav3_2g034580
- csav3_3g000660
- csav3_2g002140
- csav3_1g001690
- csav3_2g016070
- csav3_3g010650
- csav3_6g050550

Multi-process regulation > ROP-GTPase regulatory system > RopGAP GTPase-activating activities (10):
csav3_1g008790 csav3_1g043470 csav3_2g015860 csav3_2g024920 csav3_2g030400 csav3_3g007720 csav3_3g037380 csav3_6g038360 csav3_6g047170 csav3_7g028340

Multi-process regulation > ROP-GTPase regulatory system > RopGEF guanine nucleotide exchange factor activities (11):
- csav3_2g002200
- csav3_3g025010
- csav3_3g034450
- csav3_4g007580
- csav3_4g025620
- csav3_4g037890
- csav3_6g000550
- csav3_6g001490
- csav3_6g012690
- csav3_7g022910
- csav3_7g033400

Multi-process regulation > ROP-GTPase regulatory system > guanine nucleotide dissociation inhibitor (RopGDI) (5):
- csav3_3g028170
- csav3_6g048510
- csav3_1g017230
- csav3_7g002870
- csav3_4g003120

Multi-process regulation > ROP-GTPase regulatory system > ROP GTPase effector activities (19):
- csav3_1g011000
- csav3_1g013090
- csav3_1g044570
- csav3_2g026290
- csav3_3g011950
- csav3_3g022080
- csav3_3g035570
- csav3_3g038540
- csav3_3g045030
- csav3_4g000510
- csav3_4g023350
- csav3_4g024320
- csav3_4g034880
- csav3_6g001550
- csav3_6g007520
- csav3_6g021550
- csav3_6g046140
- csav3_6g049190
- csav3_7g005570

Multi-process regulation > ROP-GTPase regulatory system > interactive protein kinase of ROP-GTPase activity (NCRK) (1):
csav3_6g014020

Multi-process regulation > ROP-GTPase regulatory system > interactive protein kinase of ROP-GTPase activity (RBK/RRK) (6):
csav3_2g004830, csav3_6g005570, csav3_4g017650, csav3_3g006920, csav3_1g031700, csav3_2g008240
